Pathway: Citrate cycle (TCA cycle) - Corynebacterium liangguodongii
KEGG pathway clia00020
Organism: Corynebacterium liangguodongii (Prokaryotes > Bacteria > Actinomycetota > Corynebacterium)
Projected from a reference pathway through KEGG orthologs, so not all of it need apply to this organism.
Class: Metabolism > Carbohydrate metabolism

The citrate cycle (TCA cycle, Krebs cycle) is an important aerobic pathway for the final steps of the oxidation of carbohydrates and fatty acids. The cycle starts with acetyl-CoA, the activated form of acetate, derived from glycolysis and pyruvate oxidation for carbohydrates and from beta oxidation of fatty acids. The two-carbon acetyl group in acetyl-CoA is transferred to the four-carbon compound of oxaloacetate to form the six-carbon compound of citrate. In a series of reactions two carbons in citrate are oxidized to CO2 and the reaction pathway supplies NADH for use in the oxidative phosphorylation and other metabolic processes. The pathway also supplies important precursor metabolites including 2-oxoglutarate. At the end of the cycle the remaining four-carbon part is transformed back to oxaloacetate. According to the genome sequence data, many organisms seem to lack genes for the full cycle, but contain genes for specific segments.

## Citrate cycle, first carbon oxidation, oxaloacetate => 2-oxoglutarate (module M00010, complete in this genome)
Step 1: Oxaloacetate + Acetyl-CoA <=> Citrate. Citrate + CoA <=> Acetyl-CoA + H2O + Oxaloacetate (R00351, EC 2.3.3.1). Catalysed by citrate synthase: C3E79_03260.
Step 2: Citrate <=> Isocitrate. Citrate <=> cis-Aconitate + H2O (R01325, EC 4.2.1.3). Catalysed by aconitate hydratase: acnA (C3E79_05690). Then: Isocitrate <=> cis-Aconitate + H2O (R01900, EC 4.2.1.3). Catalysed by aconitate hydratase: acnA. Alternatively: Citrate <=> Isocitrate (R01324, EC 4.2.1.3). Catalysed by aconitate hydratase: acnA.
Step 3: Isocitrate => 2-Oxoglutarate. Isocitrate + NADP+ <=> Oxalosuccinate + NADPH + H+ (R01899, EC 1.1.1.42). Catalysed by isocitrate dehydrogenase: C3E79_02390. Then: Oxalosuccinate <=> 2-Oxoglutarate + CO2 (R00268, EC 1.1.1.42). Catalysed by isocitrate dehydrogenase: C3E79_02390. Alternatively: Isocitrate + NADP+ <=> 2-Oxoglutarate + CO2 + NADPH + H+ (R00267, EC 1.1.1.42). Catalysed by isocitrate dehydrogenase: C3E79_02390.

## Pyruvate oxidation, pyruvate => acetyl-CoA (module M00307, complete in this genome)
Step 1: Pyruvate + Thiamin diphosphate => 2-(alpha-Hydroxyethyl)thiamine diphosphate. Pyruvate + Thiamin diphosphate <=> 2-(alpha-Hydroxyethyl)thiamine diphosphate + CO2 (R00014, EC 1.2.4.1). Catalysed by pyruvate dehydrogenase E1 component: aceE (C3E79_07940).
Step 2: 2-(alpha-Hydroxyethyl)thiamine diphosphate + Enzyme N6-(lipoyl)lysine <=> [Dihydrolipoyllysine-residue acetyltransferase] S-acetyldihydrolipoyllysine + Thiamin diphosphate (R03270, EC 1.2.4.1). Catalysed by pyruvate dehydrogenase E1 component: aceE.
Step 3: [Dihydrolipoyllysine-residue acetyltransferase] S-acetyldihydrolipoyllysine <=> Acetyl-CoA + Enzyme N6-(dihydrolipoyl)lysine. Acetyl-CoA + Enzyme N6-(dihydrolipoyl)lysine <=> CoA + [Dihydrolipoyllysine-residue acetyltransferase] S-acetyldihydrolipoyllysine (R02569, EC 2.3.1.12). Catalysed by pyruvate dehydrogenase E2 component (dihydrolipoyllysine-residue acetyltransferase): C3E79_07730.
* Alternative to steps 1-3: Pyruvate => Acetyl-CoA. Pyruvate + CoA + NAD+ <=> Acetyl-CoA + CO2 + NADH + H+ (R00209, EC 1.2.1.104). Catalysed by pyruvate dehydrogenase E1 component: aceE; dihydrolipoyl dehydrogenase: lpdA (C3E79_01145); pyruvate dehydrogenase E2 component (dihydrolipoyllysine-residue acetyltransferase): C3E79_07730.
Step 4: Enzyme N6-(dihydrolipoyl)lysine <=> Enzyme N6-(lipoyl)lysine. Enzyme N6-(dihydrolipoyl)lysine + NAD+ <=> Enzyme N6-(lipoyl)lysine + NADH + H+ (R07618, EC 1.8.1.4). Catalysed by dihydrolipoyl dehydrogenase: lpdA.

## Citrate cycle (TCA cycle, Krebs cycle) (module M00009, partly present)
Step 1: Acetyl-CoA + Oxaloacetate <=> Citrate. Reaction R00351 (C3E79_03260), as in step 1 of module M00010.
Step 2: Citrate <=> Isocitrate. Reaction R01325 (acnA), as in step 2 of module M00010. Then: Reaction R01900 (acnA), as in step 2 of module M00010. Alternatively: Reaction R01324 (acnA), as in step 2 of module M00010.
Step 3: Isocitrate => 2-Oxoglutarate. Reaction R01899 (C3E79_02390), as in step 3 of module M00010. Then: Reaction R00268 (C3E79_02390), as in step 3 of module M00010. Alternatively: Reaction R00267 (C3E79_02390), as in step 3 of module M00010.
Step 4: 2-Oxoglutarate + Enzyme N6-(lipoyl)lysine => [Dihydrolipoyllysine-residue succinyltransferase] S-succinyldihydrolipoyllysine. 2-Oxoglutarate + Thiamin diphosphate <=> 3-Carboxy-1-hydroxypropyl-ThPP + CO2 (R00621, EC 1.2.4.2). Catalysed by multifunctional 2-oxoglutarate metabolism enzyme: kgd (C3E79_04305). Then: 3-Carboxy-1-hydroxypropyl-ThPP + Enzyme N6-(lipoyl)lysine <=> [Dihydrolipoyllysine-residue succinyltransferase] S-succinyldihydrolipoyllysine + Thiamin diphosphate (R03316, EC 1.2.4.2). Catalysed by multifunctional 2-oxoglutarate metabolism enzyme: kgd. Alternatively: 2-Oxoglutarate + Enzyme N6-(lipoyl)lysine <=> [Dihydrolipoyllysine-residue succinyltransferase] S-succinyldihydrolipoyllysine + CO2 (R01700, EC 1.2.4.2). Catalysed by multifunctional 2-oxoglutarate metabolism enzyme: kgd.
Step 5: [Dihydrolipoyllysine-residue succinyltransferase] S-succinyldihydrolipoyllysine <=> Succinyl-CoA + Enzyme N6-(dihydrolipoyl)lysine. Succinyl-CoA + Enzyme N6-(dihydrolipoyl)lysine <=> CoA + [Dihydrolipoyllysine-residue succinyltransferase] S-succinyldihydrolipoyllysine (R02570, EC 2.3.1.61). Catalysed by multifunctional 2-oxoglutarate metabolism enzyme: kgd.
Step 6: Enzyme N6-(dihydrolipoyl)lysine <=> Enzyme N6-(lipoyl)lysine. Reaction R07618 (lpdA), as in step 4 of module M00307.
Step 7: Succinyl-CoA <=> Succinate. Reaction R00405 or R00432 or R00727 or R10343. No gene is listed for this step.
Step 8: Succinate <=> Fumarate. Quinone + Succinate <=> Hydroquinone + Fumarate (R02164, EC 1.3.5.1). Catalysed by succinate dehydrogenase flavoprotein subunit: C3E79_01165; succinate dehydrogenase iron-sulfur subunit: C3E79_01170; succinate dehydrogenase cytochrome b subunit: C3E79_01160.
Step 9: Fumarate <=> (S)-Malate. (S)-Malate <=> Fumarate + H2O (R01082, EC 4.2.1.2). Catalysed by fumarate hydratase, class II: aspA (C3E79_03920).
Step 10: (S)-Malate => Oxaloacetate. (S)-Malate + NAD+ <=> Oxaloacetate + NADH + H+ (R00342, EC 1.1.1.37). Catalysed by malate dehydrogenase: C3E79_08535. Alternatively: (S)-Malate + Quinone <=> Oxaloacetate + Hydroquinone (R00361, EC 1.1.5.4). Catalysed by malate dehydrogenase (quinone): mqo (C3E79_06880).

## Further reactions
* Oxaloacetate => Phosphoenolpyruvate. GTP + Oxaloacetate <=> GDP + Phosphoenolpyruvate + CO2 (R00431, EC 4.1.1.32). Catalysed by phosphoenolpyruvate carboxykinase (GTP): C3E79_10405.
* Oxaloacetate => Phosphoenolpyruvate. ITP + Oxaloacetate <=> IDP + Phosphoenolpyruvate + CO2 (R00726, EC 4.1.1.32). Catalysed by phosphoenolpyruvate carboxykinase (GTP): C3E79_10405.
* Pyruvate => Oxaloacetate. ATP + Pyruvate + HCO3- <=> ADP + Orthophosphate + Oxaloacetate (R00344, EC 6.4.1.1). Catalysed by pyruvate carboxylase: C3E79_02515.

## Modules complete in this genome
* Citrate cycle, first carbon oxidation, oxaloacetate => 2-oxoglutarate (M00010)
* Gluconeogenesis, oxaloacetate => fructose-6P (M00003)
* Pyruvate oxidation, pyruvate => acetyl-CoA (M00307)
* Methylcitrate cycle (M00982)
